Primary root development

Organism: Triticum aestivum
Source: Plant Reactome R-TAE-9030654; GO: primary root development (GO:0080022)

Inferred computationally, by protein orthology, from the curated rice pathway; names of forms and residue numbers follow that pathway's proteins.

Parent pathway: Root structure development

Steps (the source gives no order):

(1) Expression of ASL1
Outputs: TraesCS4B02G185000
Compartment: plastid

(2) Expression of CINV1
Outputs: Homologues of CINV1
Compartment: cytosol
Where:
  Homologues of CINV1 = any of LOC123144553, LOC123127444

(3) Expression of DGL1
Outputs: Homologues of DGL1
Compartment: nucleoplasm
Where:
  Homologues of DGL1 = any of TraesCS7B02G315600, TraesCS7A02G415500, TraesCS7D02G409000

(4) Expression of EL5
Outputs: Homologues of EL5
Compartment: plasma membrane
Where:
  Homologues of EL5 = any of LOC123151613, LOC123160721, LOC123167204

(5) Expression of ERF2
Outputs: Homologues of ERF2
Compartment: nucleoplasm
Where:
  Homologues of ERF2 = any of TraesCS7B02G048100, LOC123151232, TraesCS7D02G147200, TraesCS7D02G147100

(6) Expression of GATB
Outputs: Homologues of GATB
Compartment: mitochondrial matrix
Where:
  Homologues of GATB = any of LOC123136147, GATB, LOC123132127, LOC123143669

(7) Expression of GLU3
Outputs: Homologues of GLU3
Compartment: plasma membrane
Where:
  Homologues of GLU3 = any of LOC123073711, LOC123045894, LOC123053772, LOC123189651

(8) Expression of GNA1
Outputs: Homologues of glucosamine 6-phosphate N-acetyltransferase (LOC_Os09g31310.1)
Compartment: cytosol
Where:
  Homologues of glucosamine 6-phosphate N-acetyltransferase (LOC_Os09g31310.1) = any of LOC123104164, TraesCS5D02G272900, LOC123112402

(9) Expression of MOGS
Outputs: Homologues of MOGS
Compartment: endoplasmic reticulum membrane
Where:
  Homologues of MOGS = any of TraesCS3B02G466400, LOC123063379, TraesCS3A02G428800, LOC123080307

(10) Expression of SHB
Outputs: Homologues of SHB
Compartment: nucleoplasm
Where:
  Homologues of SHB = any of LOC123181868, TraesCS1A02G242800, TraesCS1B02G254300

(11) Expression of SPR1
Outputs: Homologues of SPR1
Compartment: mitochondrion
Where:
  Homologues of SPR1 = any of TraesCS3A02G397500, TraesCS3D02G391300, LOC123071704

(12) Expression of TOP1
Outputs: Homologues of TOP1
Compartment: nucleoplasm
Where:
  Homologues of TOP1 = any of TraesCS7B02G202300, LOC123046987, LOC123147367, LOC123167539, TraesCS2B02G523400, TraesCS2A02G497300, LOC123186278

(13) Expression of ORC3
Outputs: Homologues of ORC3
Compartment: nucleoplasm
Where:
  Homologues of ORC3 = any of LOC123150174, TraesCS7D02G215600, LOC123156523

(14) Proteosomal degradation of IAA13
Inputs: Homologues of OsIAA13
Compartment: nucleoplasm
Where:
  Homologues of OsIAA13 = any of LOC543008, LOC123113272, LOC123122787

(15) Expression of LBD1-8
Outputs: Homologues of LBD1-8
Compartment: nucleoplasm
Where:
  Homologues of LBD1-8 = any of LOC123074928, LOC123058735, LOC778395

Genes (50): GATB, LOC123045894, LOC123046987, LOC123053772, LOC123058735, LOC123063379, LOC123071704, LOC123073711, LOC123074928, LOC123080307, LOC123104164, LOC123112402, LOC123113272, LOC123122787, LOC123127444, LOC123132127, LOC123136147, LOC123143669, LOC123144553, LOC123147367, LOC123150174, LOC123151232, LOC123151613, LOC123156523, LOC123160721, LOC123167204, LOC123167539, LOC123181868, LOC123186278, LOC123189651, LOC543008, LOC778395, TraesCS1A02G242800, TraesCS1B02G254300, TraesCS2A02G497300, TraesCS2B02G523400, TraesCS3A02G397500, TraesCS3A02G428800, TraesCS3B02G466400, TraesCS3D02G391300, TraesCS4B02G185000, TraesCS5D02G272900, TraesCS7A02G415500, TraesCS7B02G048100, TraesCS7B02G202300, TraesCS7B02G315600, TraesCS7D02G147100, TraesCS7D02G147200, TraesCS7D02G215600, TraesCS7D02G409000